EMBL GEMs Anaeromassilibacillus senegalensis mt9: Threonine and Lysine Metabolism
Organism: Anaeromassilibacillus senegalensis mt9
13 reactions and 14 genes.
The model file names no subsystems; reactions are grouped by the subsystem or pathway that their identifiers have in BiGG, VMH, KEGG or MetaCyc, so a group may be only a fragment of its pathway.

reaction | equation | compartment | EC | gene rule | PMID
Aspartate kinase | L-Aspartate + ATP ⇌ 4-Phospho-L-aspartate + ADP | cytosol | 2.7.2.4 | WP_050698133.1 or WP_050698240.1 | -
L-allo-threonine dehydrogenase | L-Allo-threonine + NADP+ ⇌ L-2-Amino-3-oxobutanoate + H+ + NADPH | cytosol | 1.1.1.381 | - | -
Homoserine dehydrogenase (NADPH) | L-Homoserine + NADP+ ⇌ L-Aspartate 4-semialdehyde + H+ + NADPH | cytosol | 1.1.1.3 | WP_050698242.1 | -
Dihydrodipicolinate synthase | L-Aspartate 4-semialdehyde + Pyruvate → 2,3-Dihydrodipicolinate + H+ + 2 H2O | cytosol | - | WP_050698132.1 | -
Dihydrodipicolinate reductase (NADPH) | 2,3-Dihydrodipicolinate + H+ + NADPH → NADP+ + 2,3,4,5-Tetrahydrodipicolinate | cytosol | 1.3.1.26 | WP_074017472.1 | -
Tetrahydrodipicolinate succinylase | H2O + Succinyl-CoA + 2,3,4,5-Tetrahydrodipicolinate → CoA + N-Succinyl-2-L-amino-6-oxoheptanedioate | cytosol | 2.3.1.117 | WP_050697133.1 or WP_050698526.1 | -
Succinyldiaminopimelate transaminase | 2-Oxoglutarate + N-Succinyl-LL-2,6-diaminoheptanedioate ⇌ L-Glutamate + N-Succinyl-2-L-amino-6-oxoheptanedioate | cytosol | 2.6.1.17 | WP_050697108.1 | -
Homoserine kinase | ATP + L-Homoserine → ADP + H+ + O-Phospho-L-homoserine | cytosol | 2.7.1.39 | WP_050698241.1 | -
Threonine synthase | H2O + O-Phospho-L-homoserine → Phosphate + L-Threonine | cytosol | 4.2.3.1 | WP_050697964.1 | -
Succinyl-diaminopimelate desuccinylase | H2O + N-Succinyl-LL-2,6-diaminoheptanedioate → LL-2,6-Diaminoheptanedioate + Succinate | cytosol | 3.5.1.18 | WP_050697801.1 | -
Diaminopimelate epimerase | LL-2,6-Diaminoheptanedioate ⇌ Meso-2,6-Diaminoheptanedioate | cytosol | 5.1.1.7 | WP_050698222.1 | -
Diaminopimelate decarboxylase | Meso-2,6-Diaminoheptanedioate + H+ → CO2 + L-Lysine | cytosol | 4.1.1.20 | WP_050697937.1 | -
Lysine decarboxylase | H+ + L-Lysine → 1,5-Diaminopentane + CO2 | cytosol | 4.1.1.18 | WP_050699352.1 | -

Genes: WP_050698133.1, WP_050698240.1, WP_050697937.1, WP_050698222.1, WP_074017472.1, WP_050698132.1, WP_050698242.1, WP_050698241.1, WP_050699352.1, WP_050697801.1, WP_050697108.1, WP_050697133.1, WP_050698526.1, WP_050697964.1